Type II secretion/Type IV pili in Eubacterium eligens ATCC 27750

Genome GCF_000146185.1 (Clostridia); 8 of 27 orthologous groups present.

- GspE, Type II secretion system/type IV pilus assembly ATPase GspE/PulE/PilB (COG2804): EUBELI_RS03755 (WP_012739028.1, 615 aa)
- GspF, Type II secretion system/type IV pilus membrane platform protein GspF/PulF/PilC (COG1459): EUBELI_RS03785 (WP_041688031.1, 405 aa)
- GspL, Type II secretion system/type IV pilus alignment protein GspL/PulL/PilM (COG4972): EUBELI_RS03800 (WP_041688033.1, 534 aa)
- GspO, Type II secretion system/type IV prepilin peptidase GspO/PulO/PilD (COG1989): EUBELI_RS03795 (WP_012739036.1, 256 aa)
- GspO, Type II secretion system/type IV prepilin peptidase GspO/PulO/PilD (COG2165): EUBELI_RS03810 (WP_012739039.1, 435 aa), EUBELI_RS03820 (WP_165437533.1, 188 aa), EUBELI_RS14600 (WP_012739035.1, 153 aa)
- PilO, Type II secretion system/type IV pilus alignment protein PilO (COG3167): EUBELI_RS03805 (WP_012739038.1, 234 aa)
- PilT, Type IV pilus retraction ATPase PilT/PilU (COG2805): EUBELI_RS03760 (WP_012739029.1, 354 aa), EUBELI_RS08190 (WP_012739927.1, 349 aa)
- PilW, Type IV pilus minor pilin/pseudopilin PilW (COG4966): EUBELI_RS03825 (WP_012739042.1, 218 aa)
Not found in this genome: EpsS (COG6003), FimT (COG4970), GspC (COG3031), GspD (COG1450), GspM (COG3166), GspN (COG6001), GspS (COG6002), ComE (COG4796), PulJ (COG4795), FimV (COG3170), PilA (COG4969), PilE (COG4968), PilF (COG3063), PilJ (COG6004), PilV (COG4967), PilX (COG4726), PilY1 (COG3419), PilX2 (COG6006), PilY2 (COG6005)
